D-ribose degradation in Acidianus hospitalis W1

Class: Carbohydrate metabolism. Proteins placed by automatic annotation (unreviewed entries).

Sub-pathway: D-ribose 5-phosphate from beta-D-ribopyranose
Step 2 of 2: ribokinase (EC 2.7.1.15). Genes: rbsK (Ahos_1054, F4B9M2)
  D-ribose + ATP = D-ribose 5-phosphate + ADP + H(+) [RHEA:13697]
